lutein biosynthesis

Organism: Zea mays P39
Source: MaizeGDB_E2P2_P39 E2P2 pathway table (computationally predicted pathway/genome database)

Reactions in order:
1. δ-carotene => α-carotene (EC 5.5.1.19; RXN1F-148)
   enzyme: lycopene beta-cyclase, encoded by Zm00040ab190970, Zm00040ab250660
2. H+ + α-carotene + NADPH + dioxygen => zeinoxanthin + NADP+ + H2O (EC 1.14.99; RXN-5961)
   no enzyme is linked to this step in the database
3. zeinoxanthin + a reduced [NADPH-hemoprotein reductase] + dioxygen => lutein + an oxidized [NADPH-hemoprotein reductase] + H2O (EC 1.14.14.158; RXN-5962)
   no enzyme is linked to this step in the database

Genes (2): Zm00040ab190970, Zm00040ab250660

Identifier: PWY-5947
Pathway class: C40 Carotenoid Biosynthesis
Evidence in the reference record: computational

Summary (from the reference record of this pathway):
General information: Carotenoids with cyclic ends are integral constituents of plants, algae and cyanobacteria photosynthetic reaction centers. Animals, including humans, cannot synthesize carotenoids, although they are an essential source of retinoids and vitamin A. These isoprenoids pigments are lipid-soluble and are involved in a variety of functions including: protection against photooxidative stress through energy-dissipation of excess light absorbed by the antenna pigments; light-harvest for photosynthesis; the prominent lutein, as well as zeaxanthin, are involved in the reduction of cataract and macular degeneration; others are exploited as coloring agents in flowers and fruits to attract pollinators (and in industry as food colorant) and agents of seed dispersal; finally they are precursors for the plant growth hormone abscisic acid and vitamin A (for a succinct review of the applications of carotenoids, see [PMID 15012246]). Carotenoids are C40 isoprenoids which consist of eight isoprene units and can be divided in two major groups: carotene and xanthophylls. Carotenes are linear or cyclized hydrocarbons such as lycopene, α-carotene and β-carotene. Xanthophylls are oxygenated derivatives (epoxy, keto or hydroxyl groups) of carotenes; for example: lutein, zeaxanthin. The carotenoid composition varies from species to species; the concentration and composition of xanthophylls are affected by light intensity and the accumulation of specific carotenoids in fruit and flower chromoplasts is a highly, developmentally regulated process [PMID 12232210, 8485401]. Important carotenoids variations are observed during fruit ripening (for review, see [PMID 10205893]). Higher plant chloroplasts typically accumulate lutein, β-carotene, violaxanthin and neoxanthin in the thylakoid membrane-bound photosystems [PMID 1885603]. β-Carotene is generally found in the reaction center where it plays a critical photoprotective role by quenching triplet chlorophyll and singlet oxygen, and can undergo rapid degradation during photooxidation. Adjacent to the reaction centers, in the core complex proteins, β-carotene and lutein can be found [PMID 1885603, 8444169]. Finally, the surrounding antenna complexes contain xanthophylls (lutein, violaxanthin and neoxanthin) [PMID 1885603, 8444169]. In the chromoplasts of ripening fruits and flower petals, and in the chloroplasts of senescing leaves, the carotenoids are found in membranes or in oil bodies or other structures within the stroma. This pathway: Lutein is a xanthophyll carotenoid abundant in green leafy vegetables such as spinach and kale, but also found in other organisms. Lutein is used as an antioxidant and for blue light absorption. In some fruits and flowers, such as marigolds lutein is covalently bound to one or more fatty acids. In animals lutein is found in egg yolks, fats and the corpus luteum (endocrine structure in mammals, involved in the production of the progestogens during pregnancy). It is also found in a concentrated area of the macula, a small area of the retina responsible for central vision. Lutein is produced from δ-carotene in three steps via α-carotene and zeinoxanthin.
